Ribosome - Flagellimonas rhodophyticola
KEGG pathway frh03010
Organism: Flagellimonas rhodophyticola (Prokaryotes > Bacteria > Bacteroidota > Flagellimonas)
Projected from a reference pathway through KEGG orthologs, so not all of it need apply to this organism.
Only part of this genome's gene assignments is listed here.
Class: Genetic Information Processing > Translation

## Genes
- rplK (ACOKFG_08135): large subunit ribosomal protein L11 [K02867]
- rplN (ACOKFG_16110): large subunit ribosomal protein L14 [K02874]
- rplP (ACOKFG_16125): large subunit ribosomal protein L16 [K02878]
- rplT (ACOKFG_08705): large subunit ribosomal protein L20 [K02887]
- rplW (ACOKFG_16150): large subunit ribosomal protein L23 [K02892]
- rplX (ACOKFG_16105): large subunit ribosomal protein L24 [K02895]
- rpmB (ACOKFG_08380): large subunit ribosomal protein L28 [K02902]
- rplC (ACOKFG_16160): large subunit ribosomal protein L3 [K02906]
- rpmG (ACOKFG_08385): large subunit ribosomal protein L33 [K02913]
- ykgO (ACOKFG_16050): large subunit ribosomal protein L36 [K02919]
- rpsA (ACOKFG_09165): small subunit ribosomal protein S1 [K02945]
- rpsL (ACOKFG_16180): small subunit ribosomal protein S12 [K02950]
- rpsN (ACOKFG_16095): small subunit ribosomal protein S14 [K02954]
- rpsR (ACOKFG_13360): small subunit ribosomal protein S18 [K02963]
- rpsS (ACOKFG_16140): small subunit ribosomal protein S19 [K02965]
- rpsF (ACOKFG_13365): small subunit ribosomal protein S6 [K02990]
- rpsG (ACOKFG_16175): small subunit ribosomal protein S7 [K02992]
- rpsH (ACOKFG_16090): small subunit ribosomal protein S8 [K02994]
- rpsI (ACOKFG_06160): small subunit ribosomal protein S9 [K02996]
